Organism: Zea mays
Source: MapMan bin assignment (MapMan store resource 537)

Genes assigned to this bin (1):
- LOC103641674 (putative pentatricopeptide repeat-containing protein At5g08490)

MapMan bin: RNA processing > organelle machinery > RNA modification > C-to-U RNA editing > PPR-type RNA editing factor activities > RNA editing factor (SLG1)
Identifier: 16.6.2.2.4.31
Parent bin: RNA processing > organelle machinery > RNA modification > C-to-U RNA editing > PPR-type RNA editing factor activities
